Organism: Bifidobacterium pseudolongum PV8-2. Proteins placed by automatic annotation (unreviewed entries).

Member: UDP-N-acetylglucosamine diphosphorylase (EC 2.7.7.23); glucosamine-1-phosphate N-acetyltransferase (EC 2.3.1.157). Genes: glmU (AH67_04055, A0A0A7I818)
  N-acetyl-alpha-D-glucosamine 1-phosphate + UTP + H(+) = UDP-N-acetyl-alpha-D-glucosamine + diphosphate [RHEA:13509]
  alpha-D-glucosamine 1-phosphate + acetyl-CoA = N-acetyl-alpha-D-glucosamine 1-phosphate + CoA + H(+) [RHEA:13725]

Pathway: LPS lipid A biosynthesis (bacterial outer membrane biogenesis) in Bifidobacterium pseudolongum PV8-2.
